Organism: Wenyingzhuangia marina. Proteins placed by automatic annotation (unreviewed entries).

Sub-pathway: pyridoxal 5'-phosphate from pyridoxine 5'-phosphate
Step 1 of 1: pyridoxal 5'-phosphate synthase (EC 1.4.3.5). Genes: pdxH (SAMN05444281_1215, A0A1M5UFS4)
  pyridoxine 5'-phosphate + O2 = pyridoxal 5'-phosphate + H2O2 [RHEA:15149]
  pyridoxamine 5'-phosphate + O2 + H2O = pyridoxal 5'-phosphate + H2O2 + NH4(+) [RHEA:15817]

Pathway: pyridoxal 5'-phosphate salvage (cofactor metabolism) in Wenyingzhuangia marina.
